Pathway: Folate biosynthesis - Ammodytes marinus (lesser sand-eel)
KEGG pathway ammm00790
Organism: Ammodytes marinus (lesser sand-eel)
Derived from the reference map by orthology, which does not show that the pathway is active here.
Only part of this genome's gene assignments is listed here.
Class: Metabolism > Metabolism of cofactors and vitamins

## Reactions
7,8-Dihydroneopterin 3'-triphosphate => 7,8-Dihydroneopterin. 7,8-Dihydroneopterin 3'-triphosphate + 3 H2O <=> 7,8-Dihydroneopterin + 3 Orthophosphate (R04620, EC 3.1.3.1). Catalysed by alkaline phosphatase: alpl (307248830).
6-Pyruvoyltetrahydropterin => 6-Lactoyl-5,6,7,8-tetrahydropterin. 6-Lactoyl-5,6,7,8-tetrahydropterin + NADP+ <=> 6-Pyruvoyltetrahydropterin + NADPH + H+ (R04285, EC 1.1.1.21). Catalysed by aldehyde reductase: LOC307268683 (307268683).
Dihydrobiopterin <=> Tetrahydrobiopterin. Dihydrobiopterin + NADH + H+ <=> Tetrahydrobiopterin + NAD+ (R01793, EC 1.5.1.34). Catalysed by dihydropteridine reductase: qdpra (307256747).
Dihydrobiopterin <=> Tetrahydrobiopterin. Dihydrobiopterin + NADPH + H+ <=> Tetrahydrobiopterin + NADP+ (R01794, EC 1.5.1.34). Catalysed by dihydropteridine reductase: qdpra.
6-(1'-Hydroxy-2'-oxopropyl)-tetrahydropterin => Tetrahydrobiopterin. Tetrahydrobiopterin + NADP+ <=> 6-(1'-Hydroxy-2'-oxopropyl)-tetrahydropterin + NADPH + H+ (R11764, EC 1.1.1.21). Catalysed by aldehyde reductase: LOC307268683.
THF-polyglutamate => Tetrahydrofolate. THF-polyglutamate + (n-1) H2O <=> Tetrahydrofolate + (n-1) L-Glutamate (R04242, EC 3.4.19.9). Catalysed by gamma-glutamyl hydrolase: LOC307249608 (307249608), LOC307269206 (307269206).
